Organism: Zostera marina
Source: MapMan bin assignment (PLAZA 5.0)

Genes assigned to this bin (1):
- Zosma01g08440

MapMan bin: DNA damage response > base excision repair (BER) > DNA repair protein (XRCC1)
Identifier: 14.5.7
Parent bin: DNA damage response > base excision repair (BER)
